A KEGG organism pathway
Organism: Blautia obeum (Prokaryotes > Bacteria > Clostridia > Blautia)
Projected from a reference pathway through KEGG orthologs, so not all of it need apply to this organism.

## Reactions
Ubiquinone + NADH + H+ => Ubiquinol + NAD+. Ubiquinone + NADH + H+ + 4 H+ <=> Ubiquinol + NAD+ + 4 H+ (R11945, EC 7.1.1.2). Catalysed by NADH-quinone oxidoreductase subunit E: CK5_28540; NADH-quinone oxidoreductase subunit F: CK5_28530; NADH-quinone oxidoreductase subunit G: CK5_28520.

## Other genes on the map
CK5_29920: Polyphosphate kinase [K00937; EC 2.7.4.1]
CK5_16440: ATP synthase F0 subcomplex A subunit [K02108]
CK5_16460: F-type H+-transporting ATPase subunit b [K02109]
CK5_16480: ATP synthase F1 subcomplex alpha subunit [K02111; EC 7.1.2.2, 7.2.2.1]
CK5_01930: ATP synthase F1 subcomplex beta subunit [K02112; EC 7.1.2.2, 7.2.2.1]
CK5_16500: ATP synthase F1 subcomplex beta subunit [K02112; EC 7.1.2.2, 7.2.2.1]
CK5_16510: ATP synthase F1 subcomplex epsilon subunit [K02114]
CK5_01920: ATP synthase, F1 gamma subunit [K02115]
CK5_01290: Archaeal/vacuolar-type H+-ATPase subunit A [K02117; EC 7.1.2.2, 7.2.2.1]
CK5_01280: V/A-type H+/Na+-transporting ATPase subunit B [K02118]
CK5_01340: V/A-type H+/Na+-transporting ATPase subunit C [K02119]
CK5_01270: V/A-type H+/Na+-transporting ATPase subunit D [K02120]
CK5_01300: V/A-type H+/Na+-transporting ATPase subunit E [K02121]
CK5_01310: V/A-type H+/Na+-transporting ATPase subunit F [K02122]
CK5_01330: V/A-type H+/Na+-transporting ATPase subunit I [K02123]
CK5_01320: V/A-type H+/Na+-transporting ATPase subunit K [K02124]
CK5_11080: Inorganic pyrophosphatase/exopolyphosphatase [K15986; EC 3.6.1.1]

Name of this pathway: Oxidative phosphorylation - Blautia obeum
KEGG pathway rob00190
Class: Metabolism > Energy metabolism

## Modules complete in this genome
F-type ATPase, prokaryotes and chloroplasts (M00157)
